Organism: Candidatus Electrothrix communis, genome GCA_030644725.1 (Thermodesulfobacteriota); 6 of 12 orthologous groups of one pathway present.

- MenH, 2-succinyl-6-hydroxy-2,4-cyclohexadiene-1-carboxylate synthase (COG0596; EC 4.2.99.20): QTN59_03420 (WLE97888.1, 243 aa), QTN59_10315 (WLE99213.1, 288 aa)
- MenE/FadK, O-succinylbenzoic acid-CoA ligase (COG0318; EC 6.2.1.26): QTN59_02975 (WLE97803.1, 508 aa), QTN59_10185 (WLE99188.1, 546 aa), QTN59_16650 (WLE96301.1, 463 aa), QTN59_19300 (WLE96813.1, 497 aa), QTN59_19565 (WLE96863.1, 871 aa)
- FadM, 1,4-dihydroxy-2-naphthoyl-CoA hydrolase (COG0824; EC 3.1.2.28): QTN59_00795 (WLE97377.1, 2105 aa), QTN59_00955 (WLE97408.1, 133 aa), QTN59_14450 (WLE95873.1, 159 aa), QTN59_19685 (WLE96887.1, 152 aa)
- MqnA, Chorismate dehydratase (COG1427; EC 4.2.1.151): QTN59_01410 (WLE97499.1, 280 aa)
- MtnN, Futalosine hydrolase (COG0775; EC 3.2.2.26): QTN59_16290 (WLE96232.1, 224 aa)
- MqnD, 1,4-dihydroxy-6-naphtoate synthase (COG2107; EC 4.1.-.-): QTN59_14240 (WLE95834.1, 283 aa)
Not found in this genome: MenF (COG1169), MenD (COG1165), MenC (COG1441), MenB (COG0447), MenA (COG1575), Add (COG1816)

Pathway or system: Menaquinone biosynthesis.
